10181 (GEMsforTrophicLevels): Sulfur metabolism
Organism: Heterocephalus glaber
9 reactions and 10 genes.

1. HMR_3861, EC 2.6.1.1
   3-sulfinoalanine + AKG + H+ → 3-sulfinylpyruvic acid + glutamate  (cytosol)
   Genes: Got1

2. HMR_3851
   3-sulfinylpyruvic acid + H2O → H+ + pyruvate + sulfite  (cytosol)

3. HMR_3866
   3-sulfinylpyruvic acid + H2O → H+ + pyruvate + sulfite  (mitochondria)

4. Histamine N-Methyltransferase (HMR_3915), EC 2.1.1.8
   SAM + THF → 5-methyl-THF + SAH  (cytosol)
   Genes: Hnmt

5. HMR_4187, EC 3.1.3.7
   H2O + PAPS → adenylyl sulfate + Pi  (cytosol)
   Genes: Bpnt2 or Bpnt1
   Evidence: PMID 10224133

6. HMR_4188
   2 H+ + 4 NADPH + PAPS → activated sulphur + 3 H2O + 4 NADP+ + PAP  (cytosol)

7. HMR_4084, EC 3.1.3.7
   H2O + PAP → AMP + Pi  (cytosol)
   Genes: Bpnt2 or Bpnt1
   Evidence: PMID 10224133

8. S-Adenosyl-L-Methionine:Sarcosine N-Methyltransferase (HMR_4701), EC 1.5.8.4
   dimethylglycine + H+ + SAH → SAM + sarcosine  (cytosol)
   Genes: Dmgdh or Sardh

9. HMR_4842, EC 1.2.1.5
   SAM → activated methyl group + SAH  (cytosol)
   Genes: ENSHGLG00000005779 or Aldh3b1 or Aldh1a3 or Aldh3b2

Genes: Got1, Hnmt, Bpnt2, Bpnt1, Dmgdh, Sardh, ENSHGLG00000005779, Aldh3b1, Aldh1a3, Aldh3b2